Fatty acid beta-oxidation in Klenkia brasiliensis

Class: Lipid metabolism. Proteins placed by automatic annotation (unreviewed entries).

Member: 3-hydroxyacyl-CoA dehydrogenase (EC 1.1.1.35). Genes: SAMN05660324_2309 (A0A1G7T4Z8)
  a (3S)-3-hydroxyacyl-CoA + NAD(+) = a 3-oxoacyl-CoA + NADH + H(+) [RHEA:22432]
